Lipoprotein biosynthesis (N-acyl transfer) in Salinivirga cyanobacteriivorans

Class: Protein modification. Proteins placed by automatic annotation (unreviewed entries).

Member: apolipoprotein N-acyltransferase (EC 2.3.1.269). Genes: lnt (L21SP5_03124, A0A0S2I2U7)
  N-terminal S-1,2-diacyl-sn-glyceryl-L-cysteinyl-[lipoprotein] + a glycerophospholipid = N-acyl-S-1,2-diacyl-sn-glyceryl-L-cysteinyl-[lipoprotein] + a 2-acyl-sn-glycero-3-phospholipid + H(+) [RHEA:48228]
